Citrate cycle (TCA cycle) - Magnetospira sp. QH-2
KEGG pathway magq00020
Organism: Magnetospira sp. QH-2 (Prokaryotes > Bacteria > Alphaproteobacteria > Magnetospira)
Genes are placed on KEGG's reference pathway by orthology. The organism may not use every step.
Class: Metabolism > Carbohydrate metabolism

The citrate cycle (TCA cycle, Krebs cycle) is an important aerobic pathway for the final steps of the oxidation of carbohydrates and fatty acids. The cycle starts with acetyl-CoA, the activated form of acetate, derived from glycolysis and pyruvate oxidation for carbohydrates and from beta oxidation of fatty acids. The two-carbon acetyl group in acetyl-CoA is transferred to the four-carbon compound of oxaloacetate to form the six-carbon compound of citrate. In a series of reactions two carbons in citrate are oxidized to CO2 and the reaction pathway supplies NADH for use in the oxidative phosphorylation and other metabolic processes. The pathway also supplies important precursor metabolites including 2-oxoglutarate. At the end of the cycle the remaining four-carbon part is transformed back to oxaloacetate. According to the genome sequence data, many organisms seem to lack genes for the full cycle, but contain genes for specific segments.

## Citrate cycle (TCA cycle, Krebs cycle) (module M00009, complete in this genome)
1) Acetyl-CoA + Oxaloacetate <=> Citrate. Citrate + CoA <=> Acetyl-CoA + H2O + Oxaloacetate (R00351, EC 2.3.3.1). Catalysed by citrate synthase: gltA (MGMAQ_2078).
2) Citrate <=> Isocitrate. Citrate <=> cis-Aconitate + H2O (R01325, EC 4.2.1.3). Catalysed by aconitate hydratase 2 / 2-methylisocitrate dehydratase: acnB (MGMAQ_2685). Then: Isocitrate <=> cis-Aconitate + H2O (R01900, EC 4.2.1.3). Catalysed by aconitate hydratase 2 / 2-methylisocitrate dehydratase: acnB. Alternatively: Citrate <=> Isocitrate (R01324, EC 4.2.1.3). Catalysed by aconitate hydratase 2 / 2-methylisocitrate dehydratase: acnB.
3) Isocitrate => 2-Oxoglutarate. Isocitrate + NADP+ <=> Oxalosuccinate + NADPH + H+ (R01899, EC 1.1.1.42). Catalysed by isocitrate dehydrogenase: icd (MGMAQ_2432), icd (MGMAQ_2596). Then: Oxalosuccinate <=> 2-Oxoglutarate + CO2 (R00268, EC 1.1.1.42). Catalysed by isocitrate dehydrogenase: icd. Alternatively: Isocitrate + NADP+ <=> 2-Oxoglutarate + CO2 + NADPH + H+ (R00267, EC 1.1.1.42). Catalysed by isocitrate dehydrogenase: icd.
4) 2-Oxoglutarate + Enzyme N6-(lipoyl)lysine => [Dihydrolipoyllysine-residue succinyltransferase] S-succinyldihydrolipoyllysine. 2-Oxoglutarate + Thiamin diphosphate <=> 3-Carboxy-1-hydroxypropyl-ThPP + CO2 (R00621, EC 1.2.4.2). Catalysed by 2-oxoglutarate dehydrogenase E1 component: sucA (MGMAQ_3624). Then: 3-Carboxy-1-hydroxypropyl-ThPP + Enzyme N6-(lipoyl)lysine <=> [Dihydrolipoyllysine-residue succinyltransferase] S-succinyldihydrolipoyllysine + Thiamin diphosphate (R03316, EC 1.2.4.2). Catalysed by 2-oxoglutarate dehydrogenase E1 component: sucA. Alternatively: 2-Oxoglutarate + Enzyme N6-(lipoyl)lysine <=> [Dihydrolipoyllysine-residue succinyltransferase] S-succinyldihydrolipoyllysine + CO2 (R01700, EC 1.2.4.2). Catalysed by 2-oxoglutarate dehydrogenase E1 component: sucA.
5) [Dihydrolipoyllysine-residue succinyltransferase] S-succinyldihydrolipoyllysine <=> Succinyl-CoA + Enzyme N6-(dihydrolipoyl)lysine. Succinyl-CoA + Enzyme N6-(dihydrolipoyl)lysine <=> CoA + [Dihydrolipoyllysine-residue succinyltransferase] S-succinyldihydrolipoyllysine (R02570, EC 2.3.1.61). Catalysed by 2-oxoglutarate dehydrogenase E2 component (dihydrolipoamide succinyltransferase): sucB (MGMAQ_3625).
6) Enzyme N6-(dihydrolipoyl)lysine <=> Enzyme N6-(lipoyl)lysine. Enzyme N6-(dihydrolipoyl)lysine + NAD+ <=> Enzyme N6-(lipoyl)lysine + NADH + H+ (R07618, EC 1.8.1.4). Catalysed by dihydrolipoyl dehydrogenase: lpd (MGMAQ_2049), lpd (MGMAQ_3626).
* Alternative to steps 4-5: 2-Oxoglutarate <=> Succinyl-CoA. 2 Reduced ferredoxin + Succinyl-CoA + CO2 + 2 H+ <=> 2 Oxidized ferredoxin + 2-Oxoglutarate + CoA (R01197, EC 1.2.7.11, 1.2.7.3). Catalysed by 2-oxoglutarate/2-oxoacid ferredoxin oxidoreductase subunit alpha: MGMAQ_3001; 2-oxoglutarate/2-oxoacid ferredoxin oxidoreductase subunit beta: MGMAQ_3000.
7) Succinyl-CoA <=> Succinate. ATP + Succinate + CoA <=> ADP + Orthophosphate + Succinyl-CoA (R00405, EC 6.2.1.5). Catalysed by succinyl-CoA synthetase alpha subunit: sucD (MGMAQ_3623); succinyl-CoA synthetase beta subunit: sucC (MGMAQ_3622).
8) Succinate <=> Fumarate. Quinone + Succinate <=> Hydroquinone + Fumarate (R02164, EC 1.3.5.1). Catalysed by succinate dehydrogenase flavoprotein subunit: sdhA (MGMAQ_3189); succinate dehydrogenase iron-sulfur subunit: sdhB (MGMAQ_3190); succinate dehydrogenase cytochrome b subunit: sdhC (MGMAQ_3187); succinate dehydrogenase membrane anchor subunit: sdhD (MGMAQ_3188); succinate dehydrogenase flavoprotein subunit: frdA (MGMAQ_3367); succinate dehydrogenase iron-sulfur subunit: frdB (MGMAQ_3368); succinate dehydrogenase subunit C: frdC (MGMAQ_3369); succinate dehydrogenase subunit D: frdD (MGMAQ_3370).
9) Fumarate <=> (S)-Malate. (S)-Malate <=> Fumarate + H2O (R01082, EC 4.2.1.2). Catalysed by fumarate hydratase, class I: fumA (MGMAQ_0864).
10) (S)-Malate <=> Oxaloacetate. (S)-Malate + NAD+ <=> Oxaloacetate + NADH + H+ (R00342, EC 1.1.1.37). Catalysed by malate dehydrogenase: mdh (MGMAQ_3621).

## Pyruvate oxidation, pyruvate => acetyl-CoA (module M00307, complete in this genome)
1) Pyruvate + Thiamin diphosphate => 2-(alpha-Hydroxyethyl)thiamine diphosphate. Pyruvate + Thiamin diphosphate <=> 2-(alpha-Hydroxyethyl)thiamine diphosphate + CO2 (R00014, EC 1.2.4.1). Catalysed by pyruvate dehydrogenase E1 component subunit alpha: pdhA (MGMAQ_2052); pyruvate dehydrogenase E1 component subunit beta: pdhB (MGMAQ_2051).
2) 2-(alpha-Hydroxyethyl)thiamine diphosphate + Enzyme N6-(lipoyl)lysine <=> [Dihydrolipoyllysine-residue acetyltransferase] S-acetyldihydrolipoyllysine + Thiamin diphosphate (R03270, EC 1.2.4.1). Catalysed by pyruvate dehydrogenase E1 component subunit alpha: pdhA; pyruvate dehydrogenase E1 component subunit beta: pdhB.
3) [Dihydrolipoyllysine-residue acetyltransferase] S-acetyldihydrolipoyllysine <=> Acetyl-CoA + Enzyme N6-(dihydrolipoyl)lysine. Acetyl-CoA + Enzyme N6-(dihydrolipoyl)lysine <=> CoA + [Dihydrolipoyllysine-residue acetyltransferase] S-acetyldihydrolipoyllysine (R02569, EC 2.3.1.12). Catalysed by pyruvate dehydrogenase E2 component (dihydrolipoyllysine-residue acetyltransferase): pdhC (MGMAQ_2050).
* Alternative to steps 1-3: Pyruvate => Acetyl-CoA. Pyruvate + CoA + NAD+ <=> Acetyl-CoA + CO2 + NADH + H+ (R00209, EC 1.2.1.104). Catalysed by pyruvate dehydrogenase E1 component subunit alpha: pdhA; pyruvate dehydrogenase E1 component subunit beta: pdhB; dihydrolipoyl dehydrogenase: lpd; pyruvate dehydrogenase E2 component (dihydrolipoyllysine-residue acetyltransferase): pdhC. Alternatively: 2 Reduced ferredoxin + Acetyl-CoA + CO2 + 2 H+ <=> 2 Oxidized ferredoxin + Pyruvate + CoA (R01196, EC 1.2.7.1, 1.2.7.11). Catalysed by pyruvate ferredoxin oxidoreductase alpha subunit: porA (MGMAQ_1745); pyruvate ferredoxin oxidoreductase beta subunit: porB (MGMAQ_1746); pyruvate ferredoxin oxidoreductase gamma subunit: porC (MGMAQ_1744); 2-oxoglutarate/2-oxoacid ferredoxin oxidoreductase subunit alpha: MGMAQ_3001; 2-oxoglutarate/2-oxoacid ferredoxin oxidoreductase subunit beta: MGMAQ_3000.
4) Enzyme N6-(dihydrolipoyl)lysine <=> Enzyme N6-(lipoyl)lysine. Reaction R07618 (lpd), as in step 6 of module M00009.

## Further reactions
* Oxaloacetate => Phosphoenolpyruvate. GTP + Oxaloacetate <=> GDP + Phosphoenolpyruvate + CO2 (R00431, EC 4.1.1.32). Catalysed by phosphoenolpyruvate carboxykinase (GTP): pckG (MGMAQ_3176).
* Oxaloacetate => Phosphoenolpyruvate. ITP + Oxaloacetate <=> IDP + Phosphoenolpyruvate + CO2 (R00726, EC 4.1.1.32). Catalysed by phosphoenolpyruvate carboxykinase (GTP): pckG.

## Compounds on the reference map, across all species
Pyruvate; Acetyl-CoA; 2-Oxoglutarate; Oxaloacetate; Succinate; Thiamin diphosphate; Phosphoenolpyruvate; Succinyl-CoA; Fumarate; (S)-Malate; Citrate; Isocitrate; cis-Aconitate; 2-(alpha-Hydroxyethyl)thiamine diphosphate; Oxalosuccinate; 3-Carboxy-1-hydroxypropyl-ThPP; Enzyme N6-(lipoyl)lysine; Enzyme N6-(dihydrolipoyl)lysine; [Dihydrolipoyllysine-residue succinyltransferase] S-succinyldihydrolipoyllysine; [Dihydrolipoyllysine-residue acetyltransferase] S-acetyldihydrolipoyllysine

## Modules complete in this genome
* Citrate cycle, first carbon oxidation, oxaloacetate => 2-oxoglutarate (M00010)
* Citrate cycle, second carbon oxidation, 2-oxoglutarate => oxaloacetate (M00011)
* Gluconeogenesis, oxaloacetate => fructose-6P (M00003)
* Citrate cycle (TCA cycle, Krebs cycle) (M00009)
* Pyruvate oxidation, pyruvate => acetyl-CoA (M00307)

## Related pathways
* Glycolysis / Gluconeogenesis; Ascorbate and aldarate metabolism; Fatty acid biosynthesis; Fatty acid degradation; Oxidative phosphorylation; Arginine biosynthesis; Alanine, aspartate and glutamate metabolism; Valine, leucine and isoleucine degradation; Tyrosine metabolism; D-Amino acid metabolism; Glyoxylate and dicarboxylate metabolism
